Coenzyme A biosynthesis in Erysipelothrix rhusiopathiae ATCC 19414

Class: Cofactor biosynthesis. Proteins placed by automatic annotation (unreviewed entries).

Sub-pathway: CoA from (R)-pantothenate
Step 1 of 5: pantothenate kinase (EC 2.7.1.33). Genes: coaX (HMPREF0357_11534, E7FY07), coaX (HMPREF0357_11599, E7FY72)
  (R)-pantothenate + ATP = (R)-4'-phosphopantothenate + ADP + H(+) [RHEA:16373]
Step 4 of 5: pantetheine-phosphate adenylyltransferase (EC 2.7.7.3). Genes: coaD (HMPREF0357_11256, E7FW79)
  (R)-4'-phosphopantetheine + ATP + H(+) = 3'-dephospho-CoA + diphosphate [RHEA:19801]
Step 5 of 5: dephospho-CoA kinase (EC 2.7.1.24). Genes: coaE (HMPREF0357_10552, E7FUW7)
  3'-dephospho-CoA + ATP = ADP + CoA + H(+) [RHEA:18245]
